One subsystem of Path2Models BMID000000142733, a genome-scale metabolic model of Thielavia heterothallica (strain ATCC 42464 / BCRC 31852 / DSM 1799): 11 reactions and 12 genes.
The model assigns no subsystems; reactions are grouped by the KEGG pathway of their KEGG reaction, so a group may be only a fragment of its pathway. Arrows are two-way because the pipeline did not curate directions.

1. L-Glutamate:ammonia ligase (ADP-forming), EC 6.3.1.2
   H(+) + L-glutamine zwitterion + ADP + phosphate <-> NH4(+) + ATP + L-glutamate  (intracellular)
   Genes: MYCTH_2311065 or MYCTH_2316346 or MYCTH_63965

2. L-Glutamate:NADP+ oxidoreductase (transaminating), EC 1.4.1.13
   H(+) + 2-oxoglutarate + L-glutamine zwitterion + NADPH <-> NADP(+) + 2 L-glutamate  (intracellular)
   Genes: MYCTH_2312662 or MYCTH_2090554 or MYCTH_2304566

3. L-glutamate:NAD+ oxidoreductase (transaminating), EC 1.4.1.14
   H(+) + NADH(2-) + 2-oxoglutarate + L-glutamine zwitterion <-> NAD(+) + 2 L-glutamate  (intracellular)
   Genes: MYCTH_2312662 or MYCTH_2090554 or MYCTH_2304566

4. L-glutamate:NAD+ oxidoreductase (deaminating), EC 1.4.1.2, 1.4.1.3, 1.4.1.4
   H2O + NAD(+) + L-glutamate <-> H(+) + NADH(2-) + NH4(+) + 2-oxoglutarate  (intracellular)
   Genes: MYCTH_2304566 or MYCTH_2090554 or MYCTH_2312662

5. L-Glutamate:NADP+ oxidoreductase (deaminating), EC 1.4.1.13, 1.4.1.2, 1.4.1.3, 1.4.1.4
   H2O + NADP(+) + L-glutamate <-> H(+) + NH4(+) + 2-oxoglutarate + NADPH  (intracellular)
   Genes: MYCTH_2090554 or MYCTH_2304566 or MYCTH_2312662

6. Formamide amidohydrolase, EC 3.5.1.49
   formamide + H2O <-> NH4(+) + formate  (intracellular)
   Genes: MYCTH_2129342

7. NIRBD-RXN.c, EC 1.6.6.-, 1.7.1.4
   5 H(+) + 3 NADH(2-) + nitrite <-> NH4(+) + 2 H2O + 3 NAD(+)  (intracellular)
   Genes: MYCTH_2306799

8. Nitrite reductase (NAD(P)H), EC 1.7.1.4
   5 H(+) + nitrite + 3 NADPH <-> NH4(+) + 2 H2O + 3 NADP(+)  (intracellular)
   Genes: MYCTH_2306799

9. ethylnitronate:oxygen 2-oxidoreductase (nitrite-forming), EC 1.13.12.16
   H(+) + nitrite + H2O + flavin mononucleotide + acetaldehyde <-> FMNH2 + nitroethane + dioxygen  (intracellular)
   Genes: MYCTH_2307842

10. carbonate hydro-lyase (carbon-dioxide-forming), EC 1.6.5.4, 4.2.1.1
   H(+) + bicarbonate <-> CO(2) + H2O  (intracellular)
   Genes: MYCTH_111030 or MYCTH_82268

11. Cyanate C-N-lyase, EC 4.2.1.104
   H(+) + CO(2) + carbamate <-> H(+) + isocyanic acid + bicarbonate  (intracellular)
   Genes: MYCTH_2300787

Subsystem: Nitrogen metabolism